MapMan bin: RNA processing > pre-mRNA splicing > U2-type-intron-specific major spliceosome > U1 small nuclear ribonucleoprotein particle (snRNP)
Species: Hordeum vulgare
Database: MapMan bin assignment (PLAZA 5.0)
Identifier: 16.2.1.1
Parent bin: RNA processing > pre-mRNA splicing > U2-type-intron-specific major spliceosome
Child terms with annotated genes: RNA processing > pre-mRNA splicing > U2-type-intron-specific major spliceosome > U1 small nuclear ribonucleoprotein particle (snRNP) > protein factor (U1-70K) (2); RNA processing > pre-mRNA splicing > U2-type-intron-specific major spliceosome > U1 small nuclear ribonucleoprotein particle (snRNP) > protein factor (U1A) (1); RNA processing > pre-mRNA splicing > U2-type-intron-specific major spliceosome > U1 small nuclear ribonucleoprotein particle (snRNP) > protein factor (U1C) (1); RNA processing > pre-mRNA splicing > U2-type-intron-specific major spliceosome > U1 small nuclear ribonucleoprotein particle (snRNP) > pre-mRNA splicing regulator (DDX5) (2); RNA processing > pre-mRNA splicing > U2-type-intron-specific major spliceosome > U1 small nuclear ribonucleoprotein particle (snRNP) > accessory protein activities (8)

RNA processing > pre-mRNA splicing > U2-type-intron-specific major spliceosome > U1 small nuclear ribonucleoprotein particle (snRNP) > protein factor (U1-70K) (2):
- Horvu_MOREX_1H01G206900
- Horvu_MOREX_1H01G295100

RNA processing > pre-mRNA splicing > U2-type-intron-specific major spliceosome > U1 small nuclear ribonucleoprotein particle (snRNP) > protein factor (U1A) (1):
- Horvu_MOREX_1H01G146600

RNA processing > pre-mRNA splicing > U2-type-intron-specific major spliceosome > U1 small nuclear ribonucleoprotein particle (snRNP) > protein factor (U1C) (1):
Horvu_MOREX_6H01G283800

RNA processing > pre-mRNA splicing > U2-type-intron-specific major spliceosome > U1 small nuclear ribonucleoprotein particle (snRNP) > pre-mRNA splicing regulator (DDX5) (2):
Horvu_MOREX_3H01G118000, Horvu_MOREX_3H01G574800

RNA processing > pre-mRNA splicing > U2-type-intron-specific major spliceosome > U1 small nuclear ribonucleoprotein particle (snRNP) > accessory protein activities (8):
- Horvu_MOREX_1H01G267900
- Horvu_MOREX_2H01G305000
- Horvu_MOREX_5H01G717400
- Horvu_MOREX_5H01G755400
- Horvu_MOREX_6H01G036200
- Horvu_MOREX_6H01G040000
- Horvu_MOREX_6H01G327700
- Horvu_MOREX_7H01G374200
